Organism: Lonsdalea quercina. Proteins placed by automatic annotation (unreviewed entries).

Sub-pathway: 7,8-dihydroneopterin triphosphate from GTP
Step 1 of 1: GTP cyclohydrolase I (EC 3.5.4.16). Genes: folE (SAMN02982996_01770, A0A1H4BPV3)
  GTP + H2O = 7,8-dihydroneopterin 3'-triphosphate + formate + H(+) [RHEA:17473]

Pathway: 7,8-dihydroneopterin triphosphate biosynthesis (cofactor biosynthesis) in Lonsdalea quercina.
